Pantothenate and CoA biosynthesis - Chitinophaga filiformis
KEGG pathway cfil00770
Organism: Chitinophaga filiformis (Prokaryotes > Bacteria > Bacteroidota > Chitinophaga)
Derived from the reference map by orthology, which does not show that the pathway is active here.
Class: Metabolism > Metabolism of cofactors and vitamins

Coenzyme A biosynthesis, pantothenate => CoA (module M00120, complete in this genome)
1. Pantothenate => D-4'-Phosphopantothenate. ATP + Pantothenate <=> ADP + D-4'-Phosphopantothenate (R03018, EC 2.7.1.33). Catalysed by type I pantothenate kinase: coaA (MYF79_11430).
2. D-4'-Phosphopantothenate => (R)-4'-Phosphopantothenoyl-L-cysteine. CTP + D-4'-Phosphopantothenate + L-Cysteine <=> CMP + Diphosphate + (R)-4'-Phosphopantothenoyl-L-cysteine (R04231, EC 6.3.2.5). Catalysed by phosphopantothenoylcysteine decarboxylase / phosphopantothenate---cysteine ligase: MYF79_30540.
3. (R)-4'-Phosphopantothenoyl-L-cysteine => Pantetheine 4'-phosphate. (R)-4'-Phosphopantothenoyl-L-cysteine <=> Pantetheine 4'-phosphate + CO2 (R03269, EC 4.1.1.36). Catalysed by phosphopantothenoylcysteine decarboxylase / phosphopantothenate---cysteine ligase: MYF79_30540.
4. Pantetheine 4'-phosphate <=> Dephospho-CoA. ATP + Pantetheine 4'-phosphate <=> Diphosphate + Dephospho-CoA (R03035, EC 2.7.7.3). Catalysed by pantetheine-phosphate adenylyltransferase: coaD (MYF79_26975).
5. Dephospho-CoA => CoA. ATP + Dephospho-CoA <=> ADP + CoA (R00130, EC 2.7.1.24). Catalysed by dephospho-CoA kinase: coaE (MYF79_27075).

Pyrimidine degradation, uracil => beta-alanine, thymine => 3-aminoisobutanoate (module M00046, complete in this genome)
1. Uracil <=> 5,6-Dihydrouracil. 5,6-Dihydrouracil + NAD+ <=> Uracil + NADH + H+ (R00977, EC 1.3.1.1). Catalysed by dihydropyrimidine dehydrogenase (NAD+) subunit PreT: MYF79_21255; dihydropyrimidine dehydrogenase (NAD+) subunit PreA: preA (MYF79_21250).
2. 5,6-Dihydrouracil => 3-Ureidopropionate. 5,6-Dihydrouracil + H2O <=> 3-Ureidopropionate (R02269, EC 3.5.2.2). Catalysed by dihydropyrimidinase: hydA (MYF79_21265).
3. 3-Ureidopropionate => beta-Alanine. 3-Ureidopropionate + H2O <=> beta-Alanine + CO2 + Ammonia (R00905, EC 3.5.1.6). Catalysed by beta-ureidopropionase: MYF79_21260.
4. New starting compound: Thymine => (R)-5,6-Dihydrothymine. (R)-5,6-Dihydrothymine + NAD+ <=> Thymine + NADH + H+ (R11026, EC 1.3.1.1). Catalysed by dihydropyrimidine dehydrogenase (NAD+) subunit PreT: MYF79_21255; dihydropyrimidine dehydrogenase (NAD+) subunit PreA: preA.
5. (R)-5,6-Dihydrothymine => (R)-3-Ureidoisobutyrate. (R)-5,6-Dihydrothymine + H2O <=> (R)-3-Ureidoisobutyrate (R03055, EC 3.5.2.2). Catalysed by dihydropyrimidinase: hydA.
6. (R)-3-Ureidoisobutyrate => (R)-3-Amino-2-methylpropanoate. (R)-3-Ureidoisobutyrate + H2O <=> (R)-3-Amino-2-methylpropanoate + CO2 + Ammonia (R04666, EC 3.5.1.6). Catalysed by beta-ureidopropionase: MYF79_21260.

Pantothenate biosynthesis, valine/L-aspartate => pantothenate (module M00119, partly present)
1. L-Valine <=> 3-Methyl-2-oxobutanoic acid. L-Valine + 2-Oxoglutarate <=> 3-Methyl-2-oxobutanoic acid + L-Glutamate (R01214, EC 2.6.1.42). Catalysed by branched-chain amino acid aminotransferase: MYF79_30515, MYF79_08085, MYF79_09550.
2. 3-Methyl-2-oxobutanoic acid => 2-Dehydropantoate. 5,10-Methylenetetrahydrofolate + 3-Methyl-2-oxobutanoic acid + H2O <=> Tetrahydrofolate + 2-Dehydropantoate (R01226, EC 2.1.2.11). Catalysed by 3-methyl-2-oxobutanoate hydroxymethyltransferase: panB (MYF79_19470).
3. 2-Dehydropantoate <=> (R)-Pantoate. Reaction R02472. No gene is listed for this step.
4. New starting compound: L-Aspartate => beta-Alanine. L-Aspartate <=> beta-Alanine + CO2 (R00489, EC 4.1.1.11). Catalysed by aspartate 1-decarboxylase: MYF79_19450.
5. (R)-Pantoate + beta-Alanine => Pantothenate. ATP + (R)-Pantoate + beta-Alanine <=> AMP + Diphosphate + Pantothenate (R02473, EC 6.3.2.1). Catalysed by pantoate--beta-alanine ligase: panC (MYF79_19445).

Further reactions
  3-Aminopropanal => beta-Alanine. 3-Aminopropanal + NAD+ + H2O <=> beta-Alanine + NADH + H+ (R00904, EC 1.2.1.3). Catalysed by aldehyde dehydrogenase (NAD+): MYF79_07760.
  CoA + Apo-[acyl-carrier protein] => Acyl-carrier protein + Adenosine 3',5'-bisphosphate. CoA + Apo-[acyl-carrier protein] <=> Adenosine 3',5'-bisphosphate + Acyl-carrier protein (R01625, EC 2.7.8.7). Catalysed by holo-[acyl-carrier protein] synthase: acpS (MYF79_09335).
  Acyl-carrier protein => Pantetheine 4'-phosphate + Apo-[acyl-carrier protein]. Acyl-carrier protein + H2O <=> Pantetheine 4'-phosphate + Apo-[acyl-carrier protein] (R01623, EC 3.1.4.14). Catalysed by acyl carrier protein phosphodiesterase: MYF79_02530.
  Pyruvate => (S)-2-Acetolactate. (S)-2-Acetolactate + CO2 <=> 2 Pyruvate (R00226, EC 2.2.1.6). Catalysed by acetolactate synthase I/II/III large subunit: ilvB (MYF79_09560); acetolactate synthase I/III small subunit: ilvN (MYF79_09565).
  (S)-2-Acetolactate => (R)-2,3-Dihydroxy-3-methylbutanoate. (R)-2,3-Dihydroxy-3-methylbutanoate + NADP+ <=> (S)-2-Acetolactate + NADPH + H+ (R04439, EC 1.1.1.86). Catalysed by ketol-acid reductoisomerase: ilvC (MYF79_09570).
  (R)-2,3-Dihydroxy-3-methylbutanoate => 3-Methyl-2-oxobutanoic acid. (R)-2,3-Dihydroxy-3-methylbutanoate <=> 3-Methyl-2-oxobutanoic acid + H2O (R04441, EC 4.2.1.9). Catalysed by dihydroxy-acid dehydratase: ilvD (MYF79_09555).
  Pantetheine => Pantetheine 4'-phosphate. ATP + Pantetheine <=> ADP + Pantetheine 4'-phosphate (R02971, EC 2.7.1.33). Catalysed by type I pantothenate kinase: coaA.
  N-((R)-Pantothenoyl)-L-cysteine => (R)-4'-Phosphopantothenoyl-L-cysteine. ATP + N-((R)-Pantothenoyl)-L-cysteine <=> ADP + (R)-4'-Phosphopantothenoyl-L-cysteine (R04391, EC 2.7.1.33). Catalysed by type I pantothenate kinase: coaA.

Modules complete in this genome
  Valine/isoleucine biosynthesis, pyruvate => valine / 2-oxobutanoate => isoleucine (M00019)
  Pyrimidine degradation, uracil => beta-alanine, thymine => 3-aminoisobutanoate (M00046)
  Coenzyme A biosynthesis, pantothenate => CoA (M00120)
